One subsystem of 2211183.3 (emmamglass/ProbioticsAndWomensHealth), a genome-scale metabolic model of Evtepia gabavorous: 7 reactions and 3 genes.
The model file names no subsystems; reactions are grouped by the subsystem or pathway that their identifiers have in BiGG, VMH, KEGG or MetaCyc, so a group may be only a fragment of its pathway.
Identifiers like nca:Noca_0802 are KEGG genes, often of other species, which seem to stand in for this genome's matching genes.

1. Enoyl-Coa Hydratase (C8:0), EC 4.2.1.17, 4.2.1.74
   (S)-Hydroxyoctanoyl-CoA <-> (2E)-Octenoyl-CoA + H2O  (cytosol)
   Genes: nca:Noca_0802

2. Enoyl-Coa Hydratase (C6:0), EC 4.2.1.-, 4.2.1.17, 4.2.1.74
   (S)-Hydroxyhexanoyl-CoA <-> (2E)-Hexenoyl-CoA + H2O  (cytosol)
   Genes: nca:Noca_0802

3. Enoyl-Coa Hydratase (C14:0), EC 4.2.1.17, 4.2.1.74
   (S)-3-Hydroxytetradecanoyl-CoA <-> (2E)-Tetradecenoyl-CoA + H2O  (cytosol)
   Genes: nca:Noca_0802

4. Enoyl-Coa Hydratase (C12:0), EC 4.2.1.17, 4.2.1.74
   (S)-3-Hydroxydodecanoyl-CoA <-> (2E)-Dodecenoyl-CoA + H2O  (cytosol)
   Genes: nca:Noca_0802

5. Enoyl-Coa Hydratase (C10:0), EC 4.2.1.17, 4.2.1.74
   (S)-Hydroxydecanoyl-CoA <-> (2E)-Decenoyl-CoA + H2O  (cytosol)
   Genes: nca:Noca_0802

6. Enoyl-Coa Hydratase (C16:0), EC 4.2.1.17, 4.2.1.74
   (S)-3-Hydroxyhexadecanoyl-CoA <-> (2E)-Hexadecenoyl-CoA + H2O  (cytosol)
   Genes: nca:Noca_0802

7. Acetyl-Coa C-Acyltransferase, Putative / 3-Ketoacyl-Coa Thiolase, Putative, EC 2.3.1.16, 2.3.1.9
   Acetyl-CoA + Butyryl-CoA <-> 3-Oxohexanoyl-CoA + CoA  (cytosol)
   Genes: cls:CXIVA_14350 or fpla:A4U99_00290

Genes: nca:Noca_0802, cls:CXIVA_14350, fpla:A4U99_00290

Subsystem: Fatty acid elongation